Cytoskeleton organisation > nuclear dynamics > nuclear shape determination > regulatory factor (NEAP)
Panicum hallii, MapMan bin assignment (PLAZA 5.0)

Identifier: 20.4.3.3
Parent bin: Cytoskeleton organisation > nuclear dynamics > nuclear shape determination

Genes assigned to this bin (1):
- Pahal.3G109500
